Organism: Populus trichocarpa
Source: MapMan bin assignment (PLAZA 5.0)

Genes assigned to this bin (2):
- LOC7475005 (SAGA-associated factor 11)
- LOC7496793 (SAGA-associated factor 11)

MapMan bin: RNA biosynthesis > RNA polymerase II-dependent transcription > transcription co-activation > SAGA complex > DUB histone deubiquitinating module > component SGF11
Identifier: 15.3.4.3.2.1
Parent bin: RNA biosynthesis > RNA polymerase II-dependent transcription > transcription co-activation > SAGA complex > DUB histone deubiquitinating module
